EMBL GEMs Segetibacter koreensis DSM 18137: Oxidative Phosphorylation
Organism: Segetibacter koreensis DSM 18137
18 reactions and 34 genes.
The model file names no subsystems; reactions are grouped by the subsystem or pathway that their identifiers have in BiGG, VMH, KEGG or MetaCyc, so a group may be only a fragment of its pathway.

- ATP [cytosol] + H2O [cytosol] + Calcium [extracellular space] => ADP [cytosol] + Calcium [cytosol] + H+ [cytosol] + Phosphate [cytosol]. Calcium transport via ABC system (EC 3.6.3.8), encoded by WP_018616672.1.
- Ubiquinone-8 [cytosol] + D-Glucose [extracellular space] + H2O [extracellular space] => Ubiquinol-8 [cytosol] + D-Gluconate [extracellular space] + H+ [extracellular space]. Glucose dehydrogenase (ubiquinone-8 as acceptor), encoded by WP_018614172.1.
- Ubiquinone-8 [cytosol] + D-Glucose [periplasm] + H2O [periplasm] => Ubiquinol-8 [cytosol] + D-Gluconate [periplasm] + H+ [periplasm]. Glucose dehydrogenase (ubiquinone-8 as acceptor) (periplasm), encoded by WP_018613440.1 or WP_018614172.1 or WP_018614846.1 or WP_018616786.1.
- L-Lactate + Ubiquinone-8 => Pyruvate + Ubiquinol-8 in the cytosol. L-Lactate dehydrogenase (ubiquinone) (EC 1.1.2.3), encoded by WP_018613078.1 and WP_018613118.1 and WP_018615517.1.
- H2O + Pyruvate + Ubiquinone-8 => Acetate + CO2 + Ubiquinol-8 in the cytosol. Pyruvate oxidase, encoded by WP_018614322.1.
- L-Lactate + Menaquinone 8 => Menaquinol 8 + Pyruvate in the cytosol. L-Lactate dehydrogenase (menaquinone) (EC 1.1.2.3), encoded by WP_018613078.1 and WP_018613118.1 and WP_018615517.1.
- 4 H+ [cytosol] + NADH [cytosol] + Ubiquinone-8 [cytosol] => NAD+ [cytosol] + Ubiquinol-8 [cytosol] + 3 H+ [extracellular space]. NADH dehydrogenase (ubiquinone-8 & 3 protons) (EC 1.6.5.3), encoded by WP_018613735.1 and WP_018613736.1 and WP_018613737.1 and WP_018613738.1 and WP_018613739.1 and WP_018613740.1 and WP_018613741.1 and WP_018613742.1 and WP_018613743.1 and WP_018613744.1 and WP_018613745.1 and WP_018613746.1 and WP_018616989.1.
- 4 H+ [cytosol] + NADH [cytosol] + Ubiquinone-8 [cytosol] => NAD+ [cytosol] + Ubiquinol-8 [cytosol] + 3 H+ [periplasm]. NADH dehydrogenase (ubiquinone-8 & 3 protons) (periplasm) (EC 1.6.5.3), encoded by (WP_018613734.1 and WP_018613735.1 and WP_018613736.1 and WP_018613737.1 and WP_018613738.1 and WP_018613739.1 and WP_018613740.1 and WP_018613741.1 and WP_018613742.1 and WP_018613743.1 and WP_018613744.1 and WP_018613745.1 and WP_018613746.1) or (WP_018613735.1 and WP_018613736.1 and WP_018613737.1 and WP_018613738.1 and WP_018613739.1 and WP_018613740.1 and WP_018613741.1 and WP_018613742.1 and WP_018613743.1 and WP_018613744.1 and WP_018613745.1 and WP_018613746.1 and WP_018616989.1).
- 4 H+ [cytosol] + Menaquinone 8 [cytosol] + NADH [cytosol] => Menaquinol 8 [cytosol] + NAD+ [cytosol] + 3 H+ [periplasm]. NADH dehydrogenase (menaquinone-8 & 3 protons) (periplasm) (EC 1.6.5.3), encoded by WP_018613735.1 and WP_018613736.1 and WP_018613737.1 and WP_018613738.1 and WP_018613739.1 and WP_018613740.1 and WP_018613741.1 and WP_018613742.1 and WP_018613743.1 and WP_018613744.1 and WP_018613745.1 and WP_018613746.1 and WP_018616989.1.
- 2-Demethylmenaquinone 8 [cytosol] + 4 H+ [cytosol] + NADH [cytosol] => 2-Demethylmenaquinol 8 [cytosol] + NAD+ [cytosol] + 3 H+ [periplasm]. NADH dehydrogenase (demethylmenaquinone-8 & 3 protons) (periplasm) (EC 1.6.5.3), encoded by WP_018613735.1 and WP_018613736.1 and WP_018613737.1 and WP_018613738.1 and WP_018613739.1 and WP_018613740.1 and WP_018613741.1 and WP_018613742.1 and WP_018613743.1 and WP_018613744.1 and WP_018613745.1 and WP_018613746.1 and WP_018616989.1.
- 3 H+ [cytosol] + Menaquinone 8 [cytosol] + NADH [cytosol] => Menaquinol 8 [cytosol] + NAD+ [cytosol] + 2 H+ [extracellular space]. NADH dehydrogenase (menaquinone-8 & 2 protons) (EC 1.6.5.3), encoded by WP_018613735.1 and WP_018613736.1 and WP_018613737.1 and WP_018613738.1 and WP_018613739.1 and WP_018613740.1 and WP_018613741.1 and WP_018613742.1 and WP_018613743.1 and WP_018613744.1 and WP_018613745.1 and WP_018613746.1 and WP_018616989.1.
- 2-Demethylmenaquinone 8 [cytosol] + 3.8 H+ [cytosol] + NADH [cytosol] => 2-Demethylmenaquinol 8 [cytosol] + NAD+ [cytosol] + 2.8 H+ [extracellular space]. NADH dehydrogenase (demethylmenaquinone-8 & 2.8 protons) (EC 1.6.5.3), encoded by WP_018613735.1 and WP_018613736.1 and WP_018613737.1 and WP_018613738.1 and WP_018613739.1 and WP_018613740.1 and WP_018613741.1 and WP_018613742.1 and WP_018613743.1 and WP_018613744.1 and WP_018613745.1 and WP_018613746.1 and WP_018616989.1.
- H+ + NADPH + Ubiquinone-8 => NADP+ + Ubiquinol-8 in the cytosol. NADPH Quinone Reductase (Ubiquinone-8), encoded by WP_018611221.1 or WP_018616649.1.
- H+ + Menaquinone 8 + NADPH => Menaquinol 8 + NADP+ in the cytosol. NADPH Quinone Reductase (Menaquinone-8), encoded by WP_018616649.1.
- 2-Demethylmenaquinone 8 + H+ + NADPH => 2-Demethylmenaquinol 8 + NADP+ in the cytosol. NADPH Quinone Reductase (2-Demethylmenaquinone-8), encoded by WP_018616649.1.
- 5 H+ + 3 NADH + Nitrite => 2 H2O + 3 NAD+ + Ammonium in the cytosol. Nitrite Reductase (NADH) (EC 1.7.1.4), encoded by WP_018615530.1 and WP_018615531.1.
- H+ + NADPH + Ubiquinone => NADP+ + Ubiquinol in the cytosol. QRr, encoded by WP_018612635.1.
- H+ + NADPH + Oxidized thioredoxin => NADP+ + Reduced thioredoxin in the cytosol. Thioredoxin reductase (NADPH) (EC 1.8.1.9), encoded by WP_018611736.1 or WP_018612007.1 or WP_018615658.1 or WP_018617401.1 or WP_026260177.1 or (WP_018612419.1 and WP_018615658.1) or (WP_018615658.1 and WP_018617401.1).

Genes: WP_018616672.1, WP_018614172.1, WP_018613440.1, WP_018614846.1, WP_018616786.1, WP_018613078.1, WP_018613118.1, WP_018615517.1, WP_018613735.1, WP_018613736.1, WP_018613737.1, WP_018613738.1, WP_018613739.1, WP_018613740.1, WP_018613741.1, WP_018613742.1, WP_018613743.1, WP_018613744.1, WP_018613745.1, WP_018613746.1, WP_018616989.1, WP_018613734.1, WP_018611221.1, WP_018616649.1, WP_018615530.1, WP_018615531.1, WP_018614322.1, WP_018612635.1, WP_018611736.1, WP_018612007.1, WP_018615658.1, WP_018617401.1, WP_026260177.1, WP_018612419.1